Path2Models BMID000000142656: Pantothenate and CoA biosynthesis
Organism: Advenella kashmirensis (strain DSM 17095 / LMG 22695 / WT001)
15 reactions and 22 genes.
The model assigns no subsystems; reactions are grouped by the KEGG pathway of their KEGG reaction, so a group may be only a fragment of its pathway. Arrows are two-way because the pipeline did not curate directions.

1. 5,6-Dihydrouracil amidohydrolase, EC 3.5.2.2
   H2O + 5,6-dihydrouracil <=> H(+) + N-carbamoyl-beta-alaninate  (intracellular)
   Genes: TKWG_22120

2. pyruvate:pyruvate acetaldehydetransferase (decarboxylating), EC 2.2.1.6, 4.1.3.18
   H(+) + 2 pyruvate <=> CO(2) + 2-acetyllactate  (intracellular)
   Genes: TKWG_00220 or TKWG_01975 or TKWG_04850 or TKWG_09205 or TKWG_17600 or TKWG_19440

3. 2,3-Dihydroxy-3-methylbutanoate:NADP+ oxidoreductase (isomerizing), EC 1.1.1.86
   H(+) + 2-acetyllactate + NADPH <=> NADP(+) + 2,3-dihydroxy-3-methylbutanoate  (intracellular)
   Genes: TKWG_17590

4. 2,3-Dihydroxy-3-methylbutanoate hydro-lyase, EC 4.2.1.9
   2,3-dihydroxy-3-methylbutanoate <=> H2O + 3-methyl-2-oxobutanoate  (intracellular)
   Genes: TKWG_00820 or TKWG_05990 or TKWG_06650 or TKWG_19895 or TKWG_24445 or TKWG_25549

5. 5,10-Methylenetetrahydrofolate:3-methyl-2-oxobutanoate hydroxymethyltransferase, EC 2.1.2.11
   (6R)-5,10-methylenetetrahydrofolate + H2O + 3-methyl-2-oxobutanoate <=> (6S)-5,6,7,8-tetrahydrofolate + 2-dehydropantoate  (intracellular)
   Genes: TKWG_01970

6. (R)-Pantoate:NADP+ 2-oxidoreductase, EC 1.1.1.169
   H(+) + NADPH + 2-dehydropantoate <=> NADP(+) + (R)-pantoate  (intracellular)
   Genes: TKWG_01445

7. (R)-Pantoate:beta-alanine ligase (AMP-forming), EC 6.3.2.1
   H(+) + diphosphate(3-) + AMP + (R)-pantothenate <=> beta-alanine zwitterion + ATP + (R)-pantoate  (intracellular)
   Genes: TKWG_05880

8. Pantothenate amidohydrolase, EC 3.5.1.22
   H2O + (R)-pantothenate <=> beta-alanine zwitterion + (R)-pantoate  (intracellular)
   Genes: TKWG_05880

9. ATP:dephospho-CoA 3'-phosphotransferase, EC 2.7.1.24
   H(+) + CoA + ADP <=> ATP + 3'-dephospho-CoA(2-)  (intracellular)
   Genes: TKWG_05900

10. ATP:pantetheine-4'-phosphate adenylyltransferase, EC 2.7.7.3
   H(+) + ATP + D-pantetheine 4'-phosphate <=> diphosphate(3-) + 3'-dephospho-CoA(2-)  (intracellular)
   Genes: TKWG_20265

11. Dephospho-CoA nucleotidohydrolase, EC 3.6.1.9
   H2O + 3'-dephospho-CoA(2-) <=> 2 H(+) + AMP + D-pantetheine 4'-phosphate  (intracellular)
   Genes: TKWG_20265

12. ATP:pantothenate 4'-phosphotransferase, EC 2.7.1.33, 2.7.1.34
   H(+) + D-pantetheine 4'-phosphate + ADP <=> pantetheine + ATP  (intracellular)
   Genes: TKWG_04380

13. CoA:apo-[acyl-carrier-protein] pantetheinephosphotransferase, EC 2.7.8.-, 2.7.8.7
   CoA + apo-[acyl-carrier protein] <=> adenosine 3',5'-bisphosphate + holo-[acyl-carrier protein]  (intracellular)
   Genes: TKWG_14585 or TKWG_25085

14. ATP:pantothenate 4'-phosphotransferase, EC 2.7.1.33
   H(+) + N-[(R)-4-phosphonatopantothenoyl]-L-cysteinate + ADP <=> ATP + N-[(R)-pantothenoyl]-L-cysteinate  (intracellular)
   Genes: TKWG_04380

15. ATP:pantothenate 4'-phosphotransferase, EC 2.7.1.33
   H(+) + (R)-4'-phosphopantothenate + ADP <=> ATP + (R)-pantothenate  (intracellular)
   Genes: TKWG_04380